Organism: Aneurinibacillus migulanus. Proteins placed by automatic annotation (unreviewed entries).

Member: thymidylate synthase (EC 2.1.1.45). Genes: thyA (AF333_13445, A0A0D1WJB0)
  dUMP + (6R)-5,10-methylene-5,6,7,8-tetrahydrofolate = 7,8-dihydrofolate + dTMP [RHEA:12104]

Pathway: dTTP biosynthesis (pyrimidine metabolism) in Aneurinibacillus migulanus.
